MapMan bin: Protein homeostasis > protein quality control > Hsp90 chaperone system > chaperone (Hsp90)
Species: Triticum aestivum
Database: MapMan bin assignment (PLAZA 5.0)
Identifier: 19.1.6.1
Parent bin: Protein homeostasis > protein quality control > Hsp90 chaperone system

Genes assigned to this bin (18):
- LOC123160040 (endoplasmin homolog)
- LOC543319 (heat shock protein 81-3)
- LOC123149626 (endoplasmin homolog)
- LOC123165837 (endoplasmin homolog)
- LOC123112287 (heat shock protein 90-5, chloroplastic)
- LOC123110868 (heat shock protein 90-6, mitochondrial)
- LOC100682500 (heat shock protein 90-1)
- LOC543244 (heat shock protein 81-1)
- LOC123119885 (heat shock protein 90-6, mitochondrial)
- LOC123121811 (heat shock protein 90-5, chloroplastic)
- LOC100682521 (heat shock protein 83)
- LOC100682482 (heat shock protein 83)
- LOC123112359 (heat shock protein 81-3)
- LOC100125696 (heat shock protein 81-1)
- LOC123121884 (heat shock protein 81-3)
- LOC123102697 (heat shock protein 90-6, mitochondrial)
- LOC123104065 (heat shock protein 90-5, chloroplastic)
- LOC123151009 (heat shock protein 81-1)
